Organism: Rattus norvegicus (translated from human by orthology)
Evidence: text mining, prediction, high-throughput screens or automatic expansion of pathway diagrams; not curated as such by hand

Text-mined or predicted regulation:
1. Transcription factors without a cited paper, each regulates transcription of [this gene product]: A6IHU9, Egr1, Ets1, Gata3, Prdm14, Zfp263 [PAZAR, DoRothEA confidence D]; A6JL60 [ENCODE-proximal]

Target: Ttc4
Identifier: A0A140UHY1